A KEGG organism pathway
Organism: Persicobacter psychrovividus (Prokaryotes > Bacteria > Bacteroidota > Persicobacter)
The steps and any description are KEGG's general ones. This genome's genes are matched to them by orthology.

Genes:
ygfA (PEPS_05100): 5-formyltetrahydrofolate cyclo-ligase [K01934; EC 6.3.3.2]
PEPS_10850: dihydrofolate reductase [K00287; EC 1.5.1.3]
PEPS_22510: dihydrofolate reductase [K00287; EC 1.5.1.3]
glyA (PEPS_25980): serine hydroxymethyltransferase [K00600; EC 2.1.2.1]
thyA (PEPS_09170): thymidylate synthase [K00560; EC 2.1.1.45]
PEPS_21630: hypothetical protein [K00548; EC 2.1.1.13]

Name of this pathway: Folate transport and metabolism - Persicobacter psychrovividus
KEGG pathway ppsv04981
Class: Organismal Systems > Digestive system
